Pentose and glucuronate interconversions in Flavobacteriaceae bacterium 3519-10
Subsystem of KBase model GCF_000023725.1, a genome-scale metabolic model of Flavobacteriaceae bacterium 3519-10. It holds 8 reactions and 6 genes.
The model file names no subsystems; reactions are grouped by the subsystem or pathway that their identifiers have in BiGG, VMH, KEGG or MetaCyc, so a group may be only a fragment of its pathway.

- Xylose <-> D-Lyxulose in the cytosol. D-xylose aldose-ketose-isomerase (EC 5.3.1.5), encoded by FIC_RS08625.
- ATP + D-Lyxulose <-> ADP + H+ + D-Xylulose5-phosphate in the cytosol. ATP:D-xylulose 5-phosphotransferase (EC 2.7.1.17), encoded by FIC_RS08630.
- D-Galacturonate <-> D-Tagaturonate in the cytosol. D-Galacturonate aldose-ketose-isomerase (EC 5.3.1.12), encoded by FIC_RS09335.
- NAD + D-Altronate <-> NADH + H+ + D-Tagaturonate in the cytosol. D-Altronate:NAD+ 3-oxidoreductase (EC 1.1.1.58), encoded by FIC_RS09305.
- NAD + D-Mannonate <-> NADH + H+ + D-Fructuronate in the cytosol. D-Mannonate:NAD+ 5-oxidoreductase (EC 1.1.1.57), encoded by FIC_RS08605.
- Glucuronate <-> D-Fructuronate in the cytosol. D-glucuronate aldose-ketose-isomerase (EC 5.3.1.12), encoded by FIC_RS09335.
- D-Mannonate -> H2O + 2-keto-3-deoxygluconate in the cytosol. D-mannonate hydro-lyase (EC 4.2.1.8), encoded by FIC_RS08610.
- UTP + Glucose-1-phosphate -> PPi + UDP-glucose in the cytosol. UTP:alpha-D-glucose-1-phosphate uridylyltransferase (EC 2.7.7.9), no gene assigned.